A KEGG organism pathway
Organism: Yoonia algicola (Prokaryotes > Bacteria > Alphaproteobacteria > Yoonia)
Genes are placed on KEGG's reference pathway by orthology. The organism may not use every step.
Only part of this genome's gene assignments is listed here.

## Reaction sequence 1 (genes listed for only part of it)
1. D-Glucose 1-phosphate => UDP-glucose. Reaction R00289.
2. UDP-glucose => Amylose. Reaction R00292.
3. From the substrate of step 1: D-Glucose 1-phosphate => ADP-glucose. ATP + D-Glucose 1-phosphate <=> Diphosphate + ADP-glucose (R00948, EC 2.7.7.27). Catalysed by glucose-1-phosphate adenylyltransferase: glgC (AABB28_01995).
4. ADP-glucose => Amylose. ADP-glucose + Amylose <=> ADP + Amylose (R02421, EC 2.4.1.21). Catalysed by starch synthase: glgA (AABB28_02000).
5. Amylose <=> Starch (R02110, EC 2.4.1.18). Catalysed by 1,4-alpha-glucan branching enzyme: glgB (AABB28_01990).

## Further reactions
Starch => Maltodextrin. Starch + n H2O <=> (n+1) Maltodextrin (R11261, EC 3.2.1.68). Catalysed by isoamylase: glgX (AABB28_02005).
D-Glucose 6-phosphate <=> D-Fructose 6-phosphate (R00771, EC 5.3.1.9). Catalysed by glucose-6-phosphate isomerase: pgi (AABB28_03870).
D-Fructose => D-Fructose 6-phosphate. ATP + D-Fructose <=> ADP + D-Fructose 6-phosphate (R00760, EC 2.7.1.4). Catalysed by fructokinase: AABB28_00300.

Name of this pathway: Starch and sucrose metabolism - Yoonia algicola
KEGG pathway yag00500
Class: Metabolism > Carbohydrate metabolism

## Modules complete in this genome
Glycogen biosynthesis, glucose-1P => glycogen/starch (M00854)
